Streptomycin biosynthesis in Acinetobacter geminorum
Subsystem of 2730922.3 (emmamglass/ProbioticsAndWomensHealth), a genome-scale metabolic model of Acinetobacter geminorum. It holds 6 reactions and 6 genes.
The model file names no subsystems; reactions are grouped by the subsystem or pathway that their identifiers have in BiGG, VMH, KEGG or MetaCyc, so a group may be only a fragment of its pathway.
Identifiers like acw:A0J50_04140 are KEGG genes, often of other species, which seem to stand in for this genome's matching genes.

- D-Glucose + ATP <=> ADP + H+ + D-glucose-6-phosphate in the cytosol. Hexokinase (EC 2.7.1.1, 2.7.1.2), encoded by acw:A0J50_04140.
- Inositol 3-phosphate + H2O => Phosphate + L-Inositol in the cytosol. Myo-Inositol-1(Or 4)-Monophosphatase (EC 3.1.3.25), encoded by acw:A0J50_01865.
- Glucose-1-phosphate + TTP <=> PPi + dTDPglucose in the cytosol. Dttp:Alpha-D-Glucose-1-Phosphate Thymidylyltransferase (EC 2.7.7.24), encoded by atn:FM020_13365.
- dTDPglucose => H2O + dTDP-4-oxo-6-deoxy-D-glucose in the cytosol. Dtdp-Glucose 4,6-Dehydratase (EC 4.2.1.46), encoded by abaz:P795_16940.
- dTDP-4-oxo-6-deoxy-D-glucose <=> dTDP-4-oxo-L-rhamnose in the cytosol. dTDP-4-dehydro-6-deoxy-D-glucose 3,5-epimerase (EC 5.1.3.13), encoded by abaz:P795_16925.
- dTDP-4-oxo-L-rhamnose + NADPH + H+ <=> dTDP-rhamnose + NADP in the cytosol. Dtdp-4-Dehydrorhamnose Reductase (EC 1.1.1.133), encoded by abaz:P795_16935.